L-valine biosynthesis in Mycobacterium basiliense

Class: Amino-acid biosynthesis. Proteins placed by automatic annotation (unreviewed entries).

Sub-pathway: L-valine from pyruvate
Step 1 of 4: acetolactate synthase (EC 2.2.1.6). Genes: ilvG (MB901379_02494, A0A3S4BIC0), ilvH (MB901379_01521, A0A3S4BUJ0), ilvX (MB901379_04388, A0A3S4CEZ9), ilvB (MB901379_02165, A0A3S4FMI7), alsS (MB901379_00401, A0A447G8P8), ilvB1 (MB901379_01520, A0A447GBX6)
  2 pyruvate + H(+) = (2S)-2-acetolactate + CO2 [RHEA:25249]
Step 2 of 4: ketol-acid reductoisomerase (NADP(+)) (EC 1.1.1.86); ketol-acid reductoisomerase [NAD(P)(+)] (EC 1.1.1.383). Genes: ilvC (MB901379_01522, A0A3S4DS90)
  (2R)-2,3-dihydroxy-3-methylbutanoate + NADP(+) = (2S)-2-acetolactate + NADPH + H(+) [RHEA:22068]
  (2R,3R)-2,3-dihydroxy-3-methylpentanoate + NADP(+) = (S)-2-ethyl-2-hydroxy-3-oxobutanoate + NADPH + H(+) [RHEA:13493]
Step 3 of 4: dihydroxy-acid dehydratase (EC 4.2.1.9). Genes: ilvD (MB901379_00342, A0A3S4FMW5)
  (2R,3R)-2,3-dihydroxy-3-methylpentanoate = (S)-3-methyl-2-oxopentanoate + H2O [RHEA:27694]
  (2R)-2,3-dihydroxy-3-methylbutanoate = 3-methyl-2-oxobutanoate + H2O [RHEA:24809]
Step 4 of 4: branched-chain-amino-acid transaminase (EC 2.6.1.42). Genes: ilvE (MB901379_02963, A0A3S4BX49)
  L-leucine + 2-oxoglutarate = 4-methyl-2-oxopentanoate + L-glutamate [RHEA:18321]
  L-isoleucine + 2-oxoglutarate = (S)-3-methyl-2-oxopentanoate + L-glutamate [RHEA:24801]
  L-valine + 2-oxoglutarate = 3-methyl-2-oxobutanoate + L-glutamate [RHEA:24813]
